A KEGG organism pathway
Organism: Lactobacillus delbrueckii subsp. bulgaricus ND02 (Prokaryotes > Bacteria > Bacilli > Lactobacillus)
Genes are placed on KEGG's reference pathway by orthology. The organism may not use every step.

Reactions:
  2-Oxo-3-hydroxy-4-phosphobutanoate <=> O-Phospho-4-hydroxy-L-threonine. O-Phospho-4-hydroxy-L-threonine + 2-Oxoglutarate <=> 2-Oxo-3-hydroxy-4-phosphobutanoate + L-Glutamate (R05085, EC 2.6.1.52). Catalysed by phosphoserine aminotransferase: LDBND_0928.
  O-Phospho-4-hydroxy-L-threonine => 4-Hydroxy-L-threonine. O-Phospho-4-hydroxy-L-threonine + H2O <=> 4-Hydroxy-L-threonine + Orthophosphate (R05086, EC 4.2.3.1). Catalysed by threonine synthase: LDBND_1656.
  Pyridoxal => Pyridoxal phosphate. ATP + Pyridoxal <=> ADP + Pyridoxal phosphate (R00174, EC 2.7.1.35). Catalysed by pyridoxine kinase: LDBND_0025.
  Pyridoxine => Pyridoxine phosphate. ATP + Pyridoxine <=> ADP + Pyridoxine phosphate (R01909, EC 2.7.1.35). Catalysed by pyridoxine kinase: LDBND_0025.
  Pyridoxamine => Pyridoxamine phosphate. ATP + Pyridoxamine <=> ADP + Pyridoxamine phosphate (R02493, EC 2.7.1.35). Catalysed by pyridoxine kinase: LDBND_0025.

The pathway described above: Vitamin B6 metabolism - Lactobacillus delbrueckii subsp. bulgaricus ND02
KEGG pathway lde00750
Class: Metabolism > Metabolism of cofactors and vitamins
